Organism: Notoacmeibacter marinus. Proteins placed by automatic annotation (unreviewed entries).

Member: apolipoprotein N-acyltransferase (EC 2.3.1.269). Genes: lnt (B7H23_02510, A0A231V3X0)
  N-terminal S-1,2-diacyl-sn-glyceryl-L-cysteinyl-[lipoprotein] + a glycerophospholipid = N-acyl-S-1,2-diacyl-sn-glyceryl-L-cysteinyl-[lipoprotein] + a 2-acyl-sn-glycero-3-phospholipid + H(+) [RHEA:48228]

Pathway: lipoprotein biosynthesis (N-acyl transfer) (protein modification) in Notoacmeibacter marinus.
